# GMFB
Organism: Homo sapiens
Evidence: text mining, prediction, high-throughput screens or automatic expansion of pathway diagrams; not curated as such by hand
Identifier: P60983
Protein name: Glia maturation factor beta

Text-mined or predicted regulation:
- Transcription factors without a cited paper, each regulates transcription of GMFB: BACH2, ZZZ3 [ReMap, DoRothEA confidence D]; CTCF, ETS1, GATA2, GATA3, HNF4A, MITF, STAT1, TFAP2C [PAZAR, DoRothEA confidence D]; FOXA1 [HOCOMOCO, JASPAR, PAZAR, DoRothEA confidence C]